# Redox homeostasis > low-molecular-weight scavengers > ascorbate biosynthesis > phosphomannomutase (PMM)

Organism: Ostreococcus lucimarinus
Source: MapMan bin assignment (Mercator4 X4, Ensembl Plants 39)

Genes assigned to this bin (1):
- OSTLU_39943 (predicted protein)

Identifier: 10.3.1.2
Parent bin: Redox homeostasis > low-molecular-weight scavengers > ascorbate biosynthesis
